EMBL GEMs Tistrella mobilis KA081020 065: Energy Metabolism
Organism: Tistrella mobilis KA081020 065
5 reactions and 2 genes.
The model file names no subsystems; reactions are grouped by the subsystem or pathway that their identifiers have in BiGG, VMH, KEGG or MetaCyc, so a group may be only a fragment of its pathway.

1. Quinon:iron(III) oxidoreductase
   2 Fe3+ [extracellular space] + Ubiquinol [cytosol] → 2 Fe2+ [extracellular space] + 2 H+ [extracellular space] + Ubiquinone [cytosol]

2. NADH dehydrogenase
   3 H+ [cytosol] + NADH [cytosol] + Ubiquinone [cytosol] → NAD+ [cytosol] + 2 H+ [extracellular space] + Ubiquinol [cytosol]
   Genes: WP_014746277.1

3. Cytochrome-c oxidase (2 protons translocated) periplasm, EC 1.9.3.1
   4 H+ [cytosol] + 0.5 O2 [cytosol] + 2 Ferrocytochrome C [cytosol] → H2O [cytosol] + 2 H+ [periplasm] + 2 Ferricytochrome c [cytosol]

4. Cytochrome b Cytochrome c electron transfer
   Ferrocytochrome c C42H53FeN8O6S2 + Ferricytochrome c ⇌ Ferricytochrome b + Ferrocytochrome C  (cytosol)
   Genes: WP_014744774.1

5. Cytochrome b Menaquinone oxidoreductase
   Menaquinol 8 [cytosol] + 2 Ferricytochrome b [cytosol] → Menaquinone 8 [cytosol] + 2 H+ [periplasm] + 2 Ferrocytochrome c C42H53FeN8O6S2 [cytosol]

Genes: WP_014744774.1, WP_014746277.1